One subsystem of Gut microbiome atlas model msp_2209, a genome-scale metabolic model of unclassified Succinatimonas (metagenomic species pangenome msp_2209): 10 reactions.
The model file names no subsystems; reactions are grouped by the subsystem or pathway that their identifiers have in BiGG, VMH, KEGG or MetaCyc, so a group may be only a fragment of its pathway.

1. D-Altronate hydro-lyase, EC 4.2.1.7
   D-Altronate → H2O + 2-keto-3-deoxygluconate  (cytosol)

2. ATP:D-xylulose 5-phosphotransferase, EC 2.7.1.17
   ATP + D-Lyxulose → ADP + D-Xylulose5-phosphate  (cytosol)

3. L-ribulose-5-phosphate 4-epimerase, EC 5.1.3.4
   L-ribulose-5-phosphate ⇌ D-Xylulose5-phosphate  (cytosol)

4. ATP:L-xylulose 5-phosphotransferase, EC 2.7.1.53
   ATP + L-Lyxulose → ADP + L-Xylulose 5-phosphate  (cytosol)

5. D-Altronate:NAD+ 3-oxidoreductase, EC 1.1.1.58
   NAD + D-Altronate ⇌ NADH + H+ + D-Tagaturonate  (cytosol)

6. D-Galacturonate ketol-isomerase, EC 5.3.1.12
   D-Galacturonate ⇌ D-Tagaturonate  (cytosol)

7. CTP:D-ribitol-5-phosphate cytidylyltransferase, EC 2.7.7.40
   CTP + Ribitol 5-phosphate ⇌ PPi + CDP-ribitol  (cytosol)

8. D-mannonate hydro-lyase, EC 4.2.1.8
   D-Mannonate → H2O + 2-keto-3-deoxygluconate  (cytosol)

9. ATP:3-dehydro-L-gulonate 6-phosphotransferase, EC 2.7.1.53
   ATP + 3-Dehydro-L-gulonate → ADP + 3-keto-L-gulonate-6-phosphate  (cytosol)

10. rxn05122, EC 3.2.1.67
   H2O + Digalacturonate → 2 D-Galacturonate  (cytosol)

Subsystem: Pentose and glucuronate interconversions